# Photosynthesis > photophosphorylation > photosystem II > photosynthetic acclimation > acclimation factor activities > acclimation factor (APE)

Organism: Durio zibethinus
Source: MapMan bin assignment (PLAZA 5.0)

Genes assigned to this bin (1):
- Duzib138G1312

Identifier: 1.1.1.5.5.2
Parent bin: Photosynthesis > photophosphorylation > photosystem II > photosynthetic acclimation > acclimation factor activities
